One subsystem of AGORA2 Enterococcus faecium ERR2221309, a genome-scale metabolic model of Enterococcus faecium ERR2221309, version 2.01: 26 reactions and 22 genes.

1. Deoxyribokinase, EC 2.7.1.15
   ATP + 2-deoxy-D-ribose → 2-deoxy-D-ribose 5-phosphate(2-) + ADP + H+  (cytosol)
   Genes: ERR2221309.contigs.RAST.CDS.1823

2. 2-Deoxy-D-ribose-5-phosphate acetaldehyde-lyase, EC 4.1.2.4
   2-deoxy-D-ribose 5-phosphate(2-) ⇌ Acetaldehyde + Glyceraldehyde 3-phosphate  (cytosol)
   Genes: ERR2221309.contigs.RAST.CDS.942

3. 2-dehydro-3-deoxy-D-gluconate-6-phosphate, EC 4.1.2.14
   2-Dehydro-3-deoxy-D-gluconate 6-phosphate ⇌ Glyceraldehyde 3-phosphate + Pyruvate  (cytosol)
   Genes: ERR2221309.contigs.RAST.CDS.2266 and (ERR2221309.contigs.RAST.CDS.840 or ERR2221309.contigs.RAST.CDS.2266)

4. Transaldolase, EC 2.2.1.2
   Glyceraldehyde 3-phosphate + Sedoheptulose 7-phosphate ⇌ D-Erythrose 4-phosphate + D-Fructose 6-phosphate  (cytosol)
   Genes: ERR2221309.contigs.RAST.CDS.1541

5. Sedoheptulose 1,7-bisphosphate D-glyceraldehyde-3-phosphate-lyase, EC 4.1.2.13
   Sedoheptulose 1,7-bisphosphate ⇌ Dihydroxyacetone phosphate + D-Erythrose 4-phosphate  (cytosol)
   Genes: ERR2221309.contigs.RAST.CDS.1131

6. Transketolase, EC 2.2.1.1
   D-Erythrose 4-phosphate + D-xylulose 5-phosphate(2-) ⇌ D-Fructose 6-phosphate + Glyceraldehyde 3-phosphate  (cytosol)
   Genes: ERR2221309.contigs.RAST.CDS.110

7. Transketolase, EC 2.2.1.1
   alpha-D-Ribose 5-phosphate + D-xylulose 5-phosphate(2-) ⇌ Glyceraldehyde 3-phosphate + Sedoheptulose 7-phosphate  (cytosol)
   Genes: ERR2221309.contigs.RAST.CDS.110

8. ATPSedoheptulose 7-phosphate 1-phosphotransferase, EC 2.7.1.11
   ATP + Sedoheptulose 7-phosphate → ADP + H+ + Sedoheptulose 1,7-bisphosphate  (cytosol)
   Genes: ERR2221309.contigs.RAST.CDS.702

9. 2-Deoxy-D-Ribose 1-Phosphate 1, 5-Phosphomutase Ec:5.4.2.7
   2-Deoxy-D-ribose 1-phosphate ⇌ 2-deoxy-D-ribose 5-phosphate(2-)  (cytosol)
   Genes: ERR2221309.contigs.RAST.CDS.948

10. beta-D-Glucose-6-phosphateNADP+ 1-oxoreductase, EC 1.1.1.49
   beta-D-glucose 6-phosphate + NADP+ ⇌ 6-phospho-D-glucono-1,5-lactone + H+ + NADPH  (cytosol)
   Genes: ERR2221309.contigs.RAST.CDS.1383

11. 6-Phosphogluconolactonase, EC 3.1.1.31
   6-phospho-D-glucono-1,5-lactone + H2O → 6-Phospho-D-gluconate + H+  (cytosol)
   Genes: ERR2221309.contigs.RAST.CDS.1434

12. Phosphogluconate Dehydrogenase, EC 1.1.1.351, 1.1.1.44
   6-Phospho-D-gluconate + NADP+ → CO2 + NADPH + D-ribulose 5-phosphate(2-)  (cytosol)
   Genes: ERR2221309.contigs.RAST.CDS.1528 or ERR2221309.contigs.RAST.CDS.697

13. Ribulose 5-Phosphate 3-Epimerase, EC 5.1.3.1
   D-ribulose 5-phosphate(2-) ⇌ D-xylulose 5-phosphate(2-)  (cytosol)
   Genes: ERR2221309.contigs.RAST.CDS.2505

14. D-Xylulose 5-phosphate D-glyceraldehyde-3-phosphate-lyase, EC 4.1.2.22
   phosphate + D-xylulose 5-phosphate(2-) → Acetyl phosphate + Glyceraldehyde 3-phosphate + H2O  (cytosol)
   Genes: ERR2221309.contigs.RAST.CDS.2815

15. Ribose-5-Phosphate Isomerase, EC 5.3.1.6
   alpha-D-Ribose 5-phosphate ⇌ D-ribulose 5-phosphate(2-)  (cytosol)
   Genes: ERR2221309.contigs.RAST.CDS.953

16. phosphogluconate dehydrogenase, NAD-dependent
   6-Phospho-D-gluconate + NAD+ → CO2 + NADH + D-ribulose 5-phosphate(2-)  (cytosol)
   Genes: ERR2221309.contigs.RAST.CDS.697 or ERR2221309.contigs.RAST.CDS.1528

17. glucose 6-phosphate dehydrogenase
   D-Glucose 6-phosphate + NADP+ → 6-phospho-D-glucono-1,5-lactone + H+ + NADPH  (cytosol)
   Genes: ERR2221309.contigs.RAST.CDS.1383

18. gluconokinase, EC 2.7.1.12
   ATP + D-gluconate → 6-Phospho-D-gluconate + ADP + H+  (cytosol)
   Genes: ERR2221309.contigs.RAST.CDS.1749

19. beta-D-Glucose:NAD+ 1-oxoreductase, EC 1.1.1.47
   beta D-glucose + NAD+ ⇌ Gluconolactone + H+ + NADH  (cytosol)
   Genes: ERR2221309.contigs.RAST.CDS.2275

20. beta-D-Glucose:NADP+ 1-oxoreductase, EC 1.1.1.47
   beta D-glucose + NADP+ ⇌ Gluconolactone + H+ + NADPH  (cytosol)
   Genes: ERR2221309.contigs.RAST.CDS.2275

21. Phosphopentomutase, EC 5.4.2.-, 5.4.2.2, 5.4.2.7
   alpha-D-Ribose 1-phosphate ⇌ alpha-D-Ribose 5-phosphate  (cytosol)
   Genes: ERR2221309.contigs.RAST.CDS.948

22. Phosphoribosylpyrophosphate Synthetase, EC 2.7.6.1
   ATP + alpha-D-Ribose 5-phosphate ⇌ AMP + H+ + 5-Phospho-alpha-D-ribose 1-diphosphate  (cytosol)
   Genes: ERR2221309.contigs.RAST.CDS.2670 or ERR2221309.contigs.RAST.CDS.2522

23. Ribokinase, EC 2.7.1.15
   ATP + D-ribose → ADP + H+ + alpha-D-Ribose 5-phosphate  (cytosol)
   Genes: ERR2221309.contigs.RAST.CDS.1823

24. D-Ribulokinase, EC 2.7.1.47
   ATP + D-ribulose → ADP + H+ + D-ribulose 5-phosphate(2-)  (cytosol)
   Genes: ERR2221309.contigs.RAST.CDS.1427

25. L-ribulokinase (L-ribulose), EC 2.7.1.16
   ATP + L-Ribulose → ADP + H+ + L-Ribulose 5-phosphate  (cytosol)
   Genes: ERR2221309.contigs.RAST.CDS.1427

26. Xylulokinase, EC 2.7.1.17
   ATP + D-xylulose → ADP + H+ + D-xylulose 5-phosphate(2-)  (cytosol)
   Genes: ERR2221309.contigs.RAST.CDS.2578

Genes: ERR2221309.contigs.RAST.CDS.1823, ERR2221309.contigs.RAST.CDS.942, ERR2221309.contigs.RAST.CDS.2266, ERR2221309.contigs.RAST.CDS.840, ERR2221309.contigs.RAST.CDS.1131, ERR2221309.contigs.RAST.CDS.1383, ERR2221309.contigs.RAST.CDS.1528, ERR2221309.contigs.RAST.CDS.697, ERR2221309.contigs.RAST.CDS.1749, ERR2221309.contigs.RAST.CDS.2275, ERR2221309.contigs.RAST.CDS.702, ERR2221309.contigs.RAST.CDS.1434, ERR2221309.contigs.RAST.CDS.948, ERR2221309.contigs.RAST.CDS.2670, ERR2221309.contigs.RAST.CDS.2522, ERR2221309.contigs.RAST.CDS.1427, ERR2221309.contigs.RAST.CDS.2505, ERR2221309.contigs.RAST.CDS.953, ERR2221309.contigs.RAST.CDS.1541, ERR2221309.contigs.RAST.CDS.110, ERR2221309.contigs.RAST.CDS.2815, ERR2221309.contigs.RAST.CDS.2578

Subsystem: Pentose phosphate pathway